Solute transport > channels > CorA family > metal cation transporter (MRS/MGT)
Magnolia biondii, MapMan bin assignment (PLAZA 5.0)

Identifier: 24.3.3.1
Parent bin: Solute transport > channels > CorA family

Genes assigned to this bin (14):
MBI01_g19330_MAGBIO, MBI01_g19332_MAGBIO, MBI03_g11144_MAGBIO, MBI03_g20935_MAGBIO, MBI04_g33198_MAGBIO, MBI04_g33202_MAGBIO, MBI04_g33204_MAGBIO, MBI04_g37850_MAGBIO, MBI04_g42921_MAGBIO, MBI04_g44867_MAGBIO, MBI04_g44869_MAGBIO, MBI04_g44871_MAGBIO, MBI14_g09100_MAGBIO, MBI16_g11614_MAGBIO
